MapMan bin: RNA processing > pre-mRNA splicing > U2-type-intron-specific major spliceosome > U4/U6 small nuclear ribonucleoprotein particle (snRNP) > protein factor (PRPF31)
Species: Actinidia chinensis
Database: MapMan bin assignment (PLAZA 5.0)
Identifier: 16.2.1.3.3
Parent bin: RNA processing > pre-mRNA splicing > U2-type-intron-specific major spliceosome > U4/U6 small nuclear ribonucleoprotein particle (snRNP)

Genes assigned to this bin (1):
- Actinidia01708
